Organism: Mytilus coruscus. Proteins placed by automatic annotation (unreviewed entries).

Member: 3-hydroxyacyl-[acyl-carrier-protein] dehydratase (EC 4.2.1.59); 3-oxoacyl-[acyl-carrier-protein] reductase (EC 1.1.1.100); beta-ketoacyl-[acyl-carrier-protein] synthase I (EC 2.3.1.41); enoyl-[acyl-carrier-protein] reductase (NADPH, Re-specific) (EC 1.3.1.39); enoyl-[acyl-carrier-protein] reductase (EC 1.3.1.104); [acyl-carrier-protein] S-acetyltransferase (EC 2.3.1.38); oleoyl-[acyl-carrier-protein] hydrolase (EC 3.1.2.14). Genes: MCOR_9493 (A0A6J8AMW6)
  a (3R)-hydroxyacyl-[ACP] = a (2E)-enoyl-[ACP] + H2O [RHEA:13097]
  (3R)-hydroxydecanoyl-[ACP] = (2E)-decenoyl-[ACP] + H2O [RHEA:41860]
  a (3R)-hydroxyacyl-[ACP] + NADP(+) = a 3-oxoacyl-[ACP] + NADPH + H(+) [RHEA:17397]
  a fatty acyl-[ACP] + malonyl-[ACP] + H(+) = a 3-oxoacyl-[ACP] + holo-[ACP] + CO2 [RHEA:22836]
  dodecanoyl-[ACP] + malonyl-[ACP] + H(+) = 3-oxotetradecanoyl-[ACP] + holo-[ACP] + CO2 [RHEA:41884]
  tetradecanoyl-[ACP] + malonyl-[ACP] + H(+) = 3-oxohexadecanoyl-[ACP] + holo-[ACP] + CO2 [RHEA:41900]
  octanoyl-[ACP] + malonyl-[ACP] + H(+) = 3-oxodecanoyl-[ACP] + holo-[ACP] + CO2 [RHEA:41852]
  hexanoyl-[ACP] + malonyl-[ACP] + H(+) = 3-oxooctanoyl-[ACP] + holo-[ACP] + CO2 [RHEA:41836]
  decanoyl-[ACP] + malonyl-[ACP] + H(+) = 3-oxododecanoyl-[ACP] + holo-[ACP] + CO2 [RHEA:41868]
  butanoyl-[ACP] + malonyl-[ACP] + H(+) = 3-oxohexanoyl-[ACP] + holo-[ACP] + CO2 [RHEA:41820]
  a 2,3-saturated acyl-[ACP] + NADP(+) = a (2E)-enoyl-[ACP] + NADPH + H(+) [RHEA:22564]
  (3R)-hydroxyhexadecanoyl-[ACP] = (2E)-hexadecenoyl-[ACP] + H2O [RHEA:41908]
  (2E)-butenoyl-[ACP] + NADPH + H(+) = butanoyl-[ACP] + NADP(+) [RHEA:41812]
  (3R)-hydroxydodecanoyl-[ACP] = (2E)-dodecenoyl-[ACP] + H2O [RHEA:41876]
  3-oxohexadecanoyl-[ACP] + NADPH + H(+) = (3R)-hydroxyhexadecanoyl-[ACP] + NADP(+) [RHEA:41904]
  (3R)-hydroxyhexanoyl-[ACP] = (2E)-hexenoyl-[ACP] + H2O [RHEA:41828]
  3-oxodecanoyl-[ACP] + NADPH + H(+) = (3R)-hydroxydecanoyl-[ACP] + NADP(+) [RHEA:41856]
  3-oxohexanoyl-[ACP] + NADPH + H(+) = (3R)-hydroxyhexanoyl-[ACP] + NADP(+) [RHEA:41824]
  hexadecanoyl-[ACP] + malonyl-[ACP] + H(+) = 3-oxooctadecanoyl-[ACP] + holo-[ACP] + CO2 [RHEA:41916]
  3-oxooctanoyl-[ACP] + NADPH + H(+) = (3R)-hydroxyoctanoyl-[ACP] + NADP(+) [RHEA:41840]
  (3R)-hydroxytetradecanoyl-[ACP] = (2E)-tetradecenoyl-[ACP] + H2O [RHEA:41892]
  3-oxobutanoyl-[ACP] + NADPH + H(+) = (3R)-hydroxybutanoyl-[ACP] + NADP(+) [RHEA:41804]
  (3R)-hydroxyoctanoyl-[ACP] = (2E)-octenoyl-[ACP] + H2O [RHEA:41844]
  (3R)-hydroxybutanoyl-[ACP] = (2E)-butenoyl-[ACP] + H2O [RHEA:41808]
  (2E)-decenoyl-[ACP] + NADPH + H(+) = decanoyl-[ACP] + NADP(+) [RHEA:41864]
  (2E)-dodecenoyl-[ACP] + NADPH + H(+) = dodecanoyl-[ACP] + NADP(+) [RHEA:41880]
  (2E)-octenoyl-[ACP] + NADPH + H(+) = octanoyl-[ACP] + NADP(+) [RHEA:41848]
  (3R)-hydroxyoctadecanoyl-[ACP] = (2E)-octadecenoyl-[ACP] + H2O [RHEA:41924]
  acetyl-[ACP] + malonyl-[ACP] + H(+) = 3-oxobutanoyl-[ACP] + holo-[ACP] + CO2 [RHEA:41800]
  3-oxotetradecanoyl-[ACP] + NADPH + H(+) = (3R)-hydroxytetradecanoyl-[ACP] + NADP(+) [RHEA:41888]
  (2E)-octadecenoyl-[ACP] + NADPH + H(+) = octadecanoyl-[ACP] + NADP(+) [RHEA:41928]
  (2E)-tetradecenoyl-[ACP] + NADPH + H(+) = tetradecanoyl-[ACP] + NADP(+) [RHEA:41896]
  3-oxododecanoyl-[ACP] + NADPH + H(+) = (3R)-hydroxydodecanoyl-[ACP] + NADP(+) [RHEA:41872]
  holo-[ACP] + acetyl-CoA = acetyl-[ACP] + CoA [RHEA:41788]
  3-oxooctadecanoyl-[ACP] + NADPH + H(+) = (3R)-hydroxyoctadecanoyl-[ACP] + NADP(+) [RHEA:41920]
  tetradecanoyl-[ACP] + H2O = tetradecanoate + holo-[ACP] + H(+) [RHEA:30123]
  (2E)-hexenoyl-[ACP] + NADPH + H(+) = hexanoyl-[ACP] + NADP(+) [RHEA:41832]
  (2E)-hexadecenoyl-[ACP] + NADPH + H(+) = hexadecanoyl-[ACP] + NADP(+) [RHEA:41912]
  hexadecanoyl-[ACP] + H2O = hexadecanoate + holo-[ACP] + H(+) [RHEA:41932]
Member: very-long-chain (3R)-3-hydroxyacyl-CoA dehydratase (EC 4.2.1.134). Genes: MCOR_34758 (A0A6J8CVP0), MCOR_49351 (A0A6J8E9V9)
  a very-long-chain (3R)-3-hydroxyacyl-CoA = a very-long-chain (2E)-enoyl-CoA + H2O [RHEA:45812]
Other members. Genes: MCOR_14879 (A0A6J8B5V5), MCOR_26514 (A0A6J8C509), MCOR_26519 (A0A6J8C938), MCOR_30732 (A0A6J8CJY7), MCOR_37520 (A0A6J8D6E4), MCOR_48223 (A0A6J8E4X7), MCOR_53705 (A0A6J8EM09), MCOR_58312 (A0A6J8F0Z8)

Pathway: fatty acid biosynthesis (lipid metabolism) in Mytilus coruscus.
